2-deoxy-D-ribose 1-phosphate degradation in Vibrio xiamenensis

Class: Carbohydrate degradation. Proteins placed by automatic annotation (unreviewed entries).

Sub-pathway: D-glyceraldehyde 3-phosphate and acetaldehyde from 2-deoxy-alpha-D-ribose 1-phosphate
Step 2 of 2: deoxyribose-phosphate aldolase (EC 4.1.2.4). Genes: deoC (SAMN04488136_101118, A0A1G7W257)
  2-deoxy-D-ribose 5-phosphate = D-glyceraldehyde 3-phosphate + acetaldehyde [RHEA:12821]
